One subsystem of 9749 (GEMsforTrophicLevels), a genome-scale metabolic model of Delphinapterus leucas: 31 reactions and 26 genes.

- ribose-5-phosphate <=> ribulose-5-phosphate in the endoplasmic reticulum. HMR_4351 (EC 5.3.1.6), encoded by RPIA. PMID 14690456, 14988808, 15234337, 2843500.
- ribose-1-phosphate <=> ribose-5-phosphate in the cytosol. HMR_4354 (EC 5.4.2.2, 5.4.2.7), encoded by PGM2 or PGM1. PMID 14953458, 3023765, 5769188, 8050998.
- ATP + ribose-5-phosphate => AMP + H+ + PRPP in the cytosol. HMR_4052 (EC 2.7.6.1), encoded by PRPS1 or PRPS2. PMID 11101685, 7572345.
- ADP + H+ + ribose-5-phosphate <=> ATP + ribose in the cytosol. HMR_4350 (EC 2.7.1.15), encoded by BABAM2 or RBKS. PMID 13295274, 17618002.
- H+ + NADH + ribose <=> NAD+ + ribitol in the cytosol. HMR_4841 (EC 1.2.1.5), encoded by ALDH1A3 or ALDH3B2 or LOC111167761. PMID 15234337.
- ribose-5-phosphate <=> ribulose-5-phosphate in the cytosol. HMR_4352 (EC 5.3.1.6), encoded by RPIA. PMID 14690456, 14988808, 15234337, 2843500.
- D-xylulose-5-phosphate <=> ribulose-5-phosphate in the cytosol. HMR_4477 (EC 5.1.3.1), encoded by ENSDLEG00000010744 or LOC111187721. PMID 15234337, 234468, 2843500.
- 2 ribulose-5-phosphate <=> 2 D-xylulose-5-phosphate in the cytosol. Ribulose 5-Phosphate 3-Epimerase (EC 5.1.3.1), encoded by ENSDLEG00000010744 or LOC111187721. PMID 4382012, 13575411.
- D-xylulose-5-phosphate + erythrose-4-phosphate <=> fructose-6-phosphate + GAP in the cytosol. HMR_4404 (EC 2.2.1.1), encoded by TKTL1 or TKT. PMID 234468, 2495942, 2843500, 3089282, 5141430, 7115375, 7154948, 9924800.
- GAP + sedoheptulose-7-phosphate <=> erythrose-4-phosphate + fructose-6-phosphate in the cytosol. HMR_4565 (EC 2.2.1.2), encoded by TALDO1. PMID 8549825.
- 2-deoxy-D-ribose-5-phosphate <=> acetaldehyde + GAP in the cytosol. HMR_4398 (EC 4.1.2.4), encoded by DERA. PMID 4989681, 9226884.
- D-xylulose-5-phosphate + ribose-5-phosphate <=> GAP + sedoheptulose-7-phosphate in the cytosol. HMR_4501 (EC 2.2.1.1), encoded by TKTL1 or TKT. PMID 13385248, 2495942.
- ADP + H+ + sedoheptulose-1,7-bisphosphate <=> ATP + sedoheptulose-7-phosphate in the cytosol. HMR_4567 (EC 2.7.1.11), encoded by PFKM or PFKP or PFKL. PMID 4084320, 4272358.
- H+ + sedoheptulose-1,7-bisphosphate + UDP <=> sedoheptulose-7-phosphate + UTP in the cytosol. HMR_4568 (EC 2.7.1.11), encoded by PFKM or PFKP or PFKL. PMID 11945275.
- ATP + sedoheptulose <=> ADP + H+ + sedoheptulose-7-phosphate in the cytosol. HMR_9799 (EC 2.7.1.14), encoded by SHPK.
- ATP + sedoheptulose <=> ADP + H+ + sedoheptulose-1-phosphate in the cytosol. HMR_9800 (EC 2.7.1.3), encoded by KHK.
- 2-deoxy-D-ribose-1-phosphate <=> 2-deoxy-D-ribose-5-phosphate in the cytosol. HMR_4710 (EC 5.4.2.7), encoded by PGM2. PMID 3023765.
- ATP + deoxyribose => 2-deoxy-D-ribose-5-phosphate + ADP + H+ in the cytosol. HMR_8074 (EC 2.7.1.15), encoded by BABAM2 or RBKS.
- NAD+ + D-Arabitol <=> H+ + L-xylulose + NADH in the cytosol. L-Arabinitol 4-Dehydrogenase (EC 3.1.1.4), no gene assigned. PMID 16435225.
- H2O + Glycyl-Phenylalanine <=> glycine + phenylalanine in the cytosol. Hydrolysis of Glycylphenylalanine (EC 3.4.11.2, 3.4.13), no gene assigned.
- glucose-6-phosphate + NADP+ => glucono-1,5-lactone-6-phosphate + H+ + NADPH in the endoplasmic reticulum. HMR_4304 (EC 1.1.1.49), encoded by G6PD. PMID 15774558, 16756494, 2753047, 4169027.
- glucono-1,5-lactone-6-phosphate + H2O => 6-phospho-D-gluconate + H+ in the endoplasmic reticulum. HMR_4623 (EC 3.1.1.31), encoded by PGLS or H6PD. PMID 3858849, 3932573, 6852020, 971315.
- 6-phospho-D-gluconate + NADP+ => CO2 + NADPH + ribulose-5-phosphate in the endoplasmic reticulum. HMR_4473 (EC 1.1.1.44), encoded by PGD. PMID 12398160, 1504088, 15558954, 16756494, 2753047, 3943305, 6212636, 7194116, 7225115, 7623792.
- glucono-1,5-lactone-6-phosphate + H+ + NADH <=> glucose-6-phosphate + NAD+ in the endoplasmic reticulum. HMR_8653 (EC 3.1.1.31), encoded by PGLS or H6PD.
- glucono-1,5-lactone-6-phosphate + H+ + NADPH <=> glucose-6-phosphate + NADP+ in the cytosol. HMR_4306 (EC 1.1.1.49), encoded by G6PD. PMID 15774558, 16756494, 2753047, 4169027.
- 3 glucose-6-phosphate + 3 NADP+ => 3 glucono-1,5-lactone-6-phosphate + 3 H+ + 3 NADPH in the cytosol. Glucose 6-Phosphate Dehydrogenase, encoded by G6PD. PMID 4382012, 13575411.
- glucono-1,5-lactone-6-phosphate + H2O => 6-phospho-D-gluconate + H+ in the cytosol. HMR_4625 (EC 3.1.1.31), encoded by PGLS or H6PD. PMID 3858849, 3932573, 6852020, 971315.
- 6-phospho-D-gluconate + NADP+ => CO2 + NADPH + ribulose-5-phosphate in the cytosol. HMR_4474 (EC 1.1.1.44), encoded by PGD. PMID 12398160, 1504088, 15558954, 16756494, 2753047, 3943305, 6212636, 7194116, 7225115, 7623792.
- 6-phospho-D-gluconate + ADP + H+ <=> ATP + D-gluconic acid in the cytosol. HMR_4476 (EC 2.3.1.57), encoded by SAT1. PMID 10978316.
- 3 6-phospho-D-gluconate + 3 NADP+ => 3 CO2 + 3 NADPH + 3 ribulose-5-phosphate in the cytosol. Phosphogluconate Dehydrogenase (EC 1.1.1.44), encoded by PGD. PMID 4382012, 13575411.
- 3 glucono-1,5-lactone-6-phosphate + 3 H2O => 3 6-phospho-D-gluconate + 3 H+ in the cytosol. 6-Phosphogluconolactonase (EC 3.1.1.31), encoded by PGLS. PMID 4382012, 13575411.

Genes: PRPS1, PRPS2, G6PD, BABAM2, RBKS, RPIA, PGM2, PGM1, DERA, TKTL1, TKT, PGD, SAT1, ENSDLEG00000010744, LOC111187721, TALDO1, PFKM, PFKP, PFKL, SHPK, KHK, PGLS, H6PD, ALDH1A3, ALDH3B2, LOC111167761

Subsystem: Pentose phosphate pathway